Organism: Candidatus Syntropharchaeum caldarium. Proteins placed by automatic annotation (unreviewed entries).

Member: CO-methylating acetyl-CoA synthase (EC 2.3.1.169). Genes: cdhC (SCAL_001584, A0A1F2P8F2)
  Co(I)-[corrinoid Fe-S protein] + acetyl-CoA + H(+) = methyl-Co(III)-[corrinoid Fe-S protein] + CO + CoA [RHEA:45212]
Other members. Genes: SCAL_001502 (A0A1F2P918)

Pathway: methanogenesis from acetate (one-carbon metabolism) in Candidatus Syntropharchaeum caldarium.
